beta-Lactam resistance - Porphyromonas cangingivalis
KEGG pathway pcag01501
Organism: Porphyromonas cangingivalis (Prokaryotes > Bacteria > Bacteroidota > Porphyromonas)
Projected from a reference pathway through KEGG orthologs, so not all of it need apply to this organism.
Class: Human Diseases > Drug resistance: antimicrobial

Interactions and regulation (reference wiring, genes placed by orthology)
* beta-Lactam antibiotics inhibits mrcA, pbpA, penA and the complex of mdtC + ttgA + ttgC group (ttgC, oprM, tolC, NCTC12856_00918 [tolC], NCTC12856_01018 [tolC]).
* beta-Lactam antibiotics activates NCTC12856_01668 [blaR1].
* NCTC12856_01668 [blaR1] inhibits blaI.

Genes
* NCTC12856_01668: transport protein TonB [K02172]
* blaI (NCTC12856_01667): Regulatory protein BlaI [K02171]
* ttgA (NCTC12856_00445): Probable efflux pump periplasmic linker ttgA precursor [K03585]
* mdtC (NCTC12856_00446): Multidrug transporter MdtC [K18138]
* ttgC (NCTC12856_00013): Probable efflux pump outer membrane protein ttgC precursor [K12340]
* oprM (NCTC12856_00444): Outer membrane protein oprM precursor [K12340]
* NCTC12856_00918: type I secretion outer membrane protein, TolC family [K12340]
* NCTC12856_01018: outer membrane channel protein [K12340]
* tolC (NCTC12856_01994): Outer membrane protein tolC precursor [K12340]
* mrcA (NCTC12856_00399): Penicillin-binding protein 1A [K05366; EC 2.4.99.28, 3.4.16.4]
* pbpA (NCTC12856_00615): Penicillin-binding protein A [K05515; EC 3.4.16.4]
* penA (NCTC12856_01150): Penicillin-binding protein 2 [K03587; EC 3.4.16.4]
